A KEGG organism pathway
Organism: Metallosphaera tengchongensis (Prokaryotes > Archaea > Thermoproteota > Metallosphaera)
The steps and any description are KEGG's general ones. This genome's genes are matched to them by orthology.

## Reaction sequence 1
(1) Phosphoenolpyruvate + CO2 => Oxaloacetate. Orthophosphate + Oxaloacetate <=> H2O + Phosphoenolpyruvate + CO2 (R00345, EC 4.1.1.31). Catalysed by phosphoenolpyruvate carboxylase: GWK48_08660.
(2) Oxaloacetate <=> (S)-Malate. (S)-Malate + NAD+ <=> Oxaloacetate + NADH + H+ (R00342, EC 1.1.1.37). Catalysed by malate dehydrogenase: GWK48_06850.

## Further reactions
Pyruvate <=> Acetyl-CoA. 2 Reduced ferredoxin + Acetyl-CoA + CO2 + 2 H+ <=> 2 Oxidized ferredoxin + Pyruvate + CoA (R01196, EC 1.2.7.1, 1.2.7.11). Catalysed by pyruvate ferredoxin oxidoreductase alpha subunit: GWK48_06690, GWK48_07320; pyruvate ferredoxin oxidoreductase beta subunit: GWK48_06695, GWK48_07325, GWK48_07880; pyruvate ferredoxin oxidoreductase delta subunit: GWK48_06685, GWK48_07315, GWK48_07890; pyruvate ferredoxin oxidoreductase gamma subunit: GWK48_06680, GWK48_07895; 2-oxoglutarate/2-oxoacid ferredoxin oxidoreductase subunit alpha: GWK48_07980; 2-oxoglutarate/2-oxoacid ferredoxin oxidoreductase subunit beta: GWK48_07975.
Enzyme N6-(dihydrolipoyl)lysine <=> Enzyme N6-(lipoyl)lysine. Enzyme N6-(dihydrolipoyl)lysine + NAD+ <=> Enzyme N6-(lipoyl)lysine + NADH + H+ (R07618, EC 1.8.1.4). Catalysed by dihydrolipoyl dehydrogenase: GWK48_03675, GWK48_03870, GWK48_09815, GWK48_01355.
Pyruvate <=> Phosphoenolpyruvate. ATP + Pyruvate + H2O <=> AMP + Phosphoenolpyruvate + Orthophosphate (R00199, EC 2.7.9.2). Catalysed by pyruvate, water dikinase: ppsA (GWK48_02080), GWK48_06970.
Phosphoenolpyruvate => Pyruvate. ATP + Pyruvate <=> ADP + Phosphoenolpyruvate (R00200, EC 2.7.1.40). Catalysed by pyruvate kinase: pyk (GWK48_03450).
Acetyl phosphate => Acetate. Acetyl phosphate + H2O <=> Acetate + Orthophosphate (R00317, EC 3.6.1.7). Catalysed by acylphosphatase: GWK48_02070.
Acetate <=> Acetyl-CoA. ATP + Acetate + CoA <=> ADP + Acetyl-CoA + Orthophosphate (R00229, EC 6.2.1.13). Catalysed by acetate---CoA ligase (ADP-forming): GWK48_03395.
Acetate <=> Acetyl adenylate. ATP + Acetate <=> Diphosphate + Acetyl adenylate (R00316, EC 6.2.1.1). Catalysed by acetyl-CoA synthetase: GWK48_06485, GWK48_09910, GWK48_00405, acs (GWK48_00580).
Acetyl adenylate <=> Acetyl-CoA. Acetyl adenylate + CoA <=> AMP + Acetyl-CoA (R00236, EC 6.2.1.1). Catalysed by acetyl-CoA synthetase: GWK48_06485, GWK48_09910, GWK48_00405, acs.
Acetyl-CoA => Acetoacetyl-CoA. 2 Acetyl-CoA <=> CoA + Acetoacetyl-CoA (R00238, EC 2.3.1.9). Catalysed by acetyl-CoA C-acetyltransferase: GWK48_01825, GWK48_06500, GWK48_06505, GWK48_07350, GWK48_07405, GWK48_09085, GWK48_00375.
(S)-Malate <=> Pyruvate. (S)-Malate + NAD+ <=> Pyruvate + CO2 + NADH + H+ (R00214, EC 1.1.1.38). Catalysed by malate dehydrogenase (oxaloacetate-decarboxylating): GWK48_05030.
Acetate <=> Acetyl-CoA. Succinyl-CoA + Acetate <=> Acetyl-CoA + Succinate (R10343, EC 2.8.3.18). Catalysed by succinyl-CoA:acetate CoA-transferase: GWK48_10820.
Acetyl-CoA => alpha-Isopropylmalate. alpha-Isopropylmalate + CoA <=> Acetyl-CoA + 3-Methyl-2-oxobutanoic acid + H2O (R01213, EC 2.3.3.13). Catalysed by 2-isopropylmalate synthase: lysS (GWK48_02435), GWK48_04150, GWK48_09265.
Phosphoenolpyruvate => Pyruvate. Nucleoside triphosphate + Pyruvate <=> NDP + Phosphoenolpyruvate (R02320, EC 2.7.1.40). Catalysed by pyruvate kinase: pyk.
Oxaloacetate <=> Phosphoenolpyruvate. GTP + Oxaloacetate <=> GDP + Phosphoenolpyruvate + CO2 (R00431, EC 4.1.1.32). Catalysed by phosphoenolpyruvate carboxykinase (GTP): GWK48_00785.
Oxaloacetate <=> Phosphoenolpyruvate. ITP + Oxaloacetate <=> IDP + Phosphoenolpyruvate + CO2 (R00726, EC 4.1.1.32). Catalysed by phosphoenolpyruvate carboxykinase (GTP): GWK48_00785.
(S)-Malate <=> Fumarate. (S)-Malate <=> Fumarate + H2O (R01082, EC 4.2.1.2). Catalysed by fumarate hydratase subunit alpha: GWK48_07230; fumarate hydratase subunit beta: GWK48_07225; fumarate hydratase, class II: GWK48_00955.
(R)-S-Lactoylglutathione => (R)-Lactate. (R)-S-Lactoylglutathione + H2O <=> Glutathione + (R)-Lactate (R01736, EC 3.1.2.6). Catalysed by hydroxyacylglutathione hydrolase: GWK48_07080.

## Compounds on the reference map, across all species
Pyruvate; Acetyl-CoA; Acetate; Oxaloacetate; Succinate; Formate; Thiamin diphosphate; Phosphoenolpyruvate; Malonyl-CoA; Acetaldehyde; Fumarate; (S)-Malate; (S)-Lactate; Acetyl phosphate; (R)-Lactate; Acetoacetyl-CoA; (S)-Lactaldehyde; Ethanol; Methylglyoxal; (R)-Lactaldehyde; (R)-2-Hydroxybutane-1,2,4-tricarboxylate; (R)-2-Ethylmalate; alpha-Isopropylmalate; Acetylenedicarboxylate; (R)-S-Lactoylglutathione; 2-Hydroxyethylenedicarboxylate; 2-(alpha-Hydroxyethyl)thiamine diphosphate; Acetyl adenylate; 2-Propylmalate; Enzyme N6-(lipoyl)lysine; Enzyme N6-(dihydrolipoyl)lysine; [Dihydrolipoyllysine-residue acetyltransferase] S-acetyldihydrolipoyllysine

The pathway described above: Pyruvate metabolism - Metallosphaera tengchongensis
KEGG pathway mten00620
Class: Metabolism > Carbohydrate metabolism

## Modules complete in this genome
CAM (Crassulacean acid metabolism), dark (M00168)
Pyruvate oxidation, pyruvate => acetyl-CoA (M00307)

## Related pathways
Glycolysis / Gluconeogenesis; Citrate cycle (TCA cycle); Fatty acid biosynthesis; Alanine, aspartate and glutamate metabolism; Glycine, serine and threonine metabolism; Valine, leucine and isoleucine biosynthesis; Lysine biosynthesis; Glyoxylate and dicarboxylate metabolism; Propanoate metabolism; Butanoate metabolism; Nicotinate and nicotinamide metabolism
